# Vesicle trafficking > post-Golgi trafficking > vesicle tethering > TRAPP-III-complex-specific components > component TRAPPC12

Organism: Helianthus annuus
Source: MapMan bin assignment (PLAZA 5.0)

Genes assigned to this bin (3):
- HanXRQChr10g0288811
- HanXRQChr16g0527921
- HanXRQChr15g0471711

Identifier: 22.3.4.7.3
Parent bin: Vesicle trafficking > post-Golgi trafficking > vesicle tethering > TRAPP-III-complex-specific components
